# Coenzyme metabolism > phylloquinone biosynthesis

Organism: Spirodela polyrhiza
Source: MapMan bin assignment (PLAZA 5.0)

Coenzyme metabolism > phylloquinone biosynthesis > salvage phytyl-diphosphate biosynthesis (1):
- Spipo19G0001900

Coenzyme metabolism > phylloquinone biosynthesis > isochorismate synthase (ICS) (1):
Spipo8G0033400

Coenzyme metabolism > phylloquinone biosynthesis > multifunctional phylloquinone biosynthesis protein (PHYLLO) (1):
- Spipo12G0014500

Coenzyme metabolism > phylloquinone biosynthesis > 2-succinylbenzoate:CoA ligase (MenE) (1):
Spipo13G0043400

Coenzyme metabolism > phylloquinone biosynthesis > 1,4-dihydroxy-2-naphthoyl-CoA synthase (MenB/DHNS) (1):
- Spipo18G0023200

Coenzyme metabolism > phylloquinone biosynthesis > 1,4-dihydroxy-2-naphthoyl-CoA thioesterase (MenH/DHNAT) (3):
Spipo0G0024500, Spipo11G0063700, Spipo6G0015200

Coenzyme metabolism > phylloquinone biosynthesis > 1,4-dihydroxy-2-naphtoate-phytyltransferase (MenA/ABC4) (1):
- Spipo15G0016300

Coenzyme metabolism > phylloquinone biosynthesis > 2-phytyl-1,4-naphthoquinone methyltransferase (MenG) (1):
Spipo8G0057100

Identifier: 7.14
Parent bin: Coenzyme metabolism
Child terms with annotated genes: Coenzyme metabolism > phylloquinone biosynthesis > salvage phytyl-diphosphate biosynthesis (1); Coenzyme metabolism > phylloquinone biosynthesis > isochorismate synthase (ICS) (1); Coenzyme metabolism > phylloquinone biosynthesis > multifunctional phylloquinone biosynthesis protein (PHYLLO) (1); Coenzyme metabolism > phylloquinone biosynthesis > 2-succinylbenzoate:CoA ligase (MenE) (1); Coenzyme metabolism > phylloquinone biosynthesis > 1,4-dihydroxy-2-naphthoyl-CoA synthase (MenB/DHNS) (1); Coenzyme metabolism > phylloquinone biosynthesis > 1,4-dihydroxy-2-naphthoyl-CoA thioesterase (MenH/DHNAT) (3); Coenzyme metabolism > phylloquinone biosynthesis > 1,4-dihydroxy-2-naphtoate-phytyltransferase (MenA/ABC4) (1); Coenzyme metabolism > phylloquinone biosynthesis > 2-phytyl-1,4-naphthoquinone methyltransferase (MenG) (1)
